GMP biosynthesis in Shuttleworthella satelles DSM 14600

Class: Purine metabolism. Proteins placed by automatic annotation (unreviewed entries).

Sub-pathway: GMP from XMP (L-Gln route)
Step 1 of 1: GMP synthase (glutamine-hydrolyzing) (EC 6.3.5.2). Genes: guaA (GCWU000342_00293, C4G8J7)
  XMP + L-glutamine + ATP + H2O = GMP + L-glutamate + AMP + diphosphate + 2 H(+) [RHEA:11680]
